7-cyano-7-deazaguanine biosynthesis in Veillonella tobetsuensis

Class: Purine metabolism. Proteins placed by automatic annotation (unreviewed entries).

Member: 6-carboxytetrahydropterin synthase (EC 4.1.2.50). Genes: PAGU1579_01160 (A0A480B7S6)
  7,8-dihydroneopterin 3'-triphosphate + H2O = 6-carboxy-5,6,7,8-tetrahydropterin + triphosphate + acetaldehyde + 2 H(+) [RHEA:27966]
Member: 7-carboxy-7-deazaguanine synthase (EC 4.3.99.3). Genes: queE (PAGU1579_01150, A0A480B4W3)
  6-carboxy-5,6,7,8-tetrahydropterin + H(+) = 7-carboxy-7-carbaguanine + NH4(+) [RHEA:27974]
Member: 7-cyano-7-deazaguanine synthase (EC 6.3.4.20). Genes: queC (PAGU1579_11230, A0A480B7K6)
  7-carboxy-7-carbaguanine + NH4(+) + 2 ATP = 7-cyano-7-carbaguanine + 2 AMP + 2 diphosphate + 2 H(+) [RHEA:27982]
